Ubiquinone and other terpenoid-quinone biosynthesis in Clostridium methoxybenzovorans SR3
Subsystem of AGORA2 Clostridium methoxybenzovorans SR3, a genome-scale metabolic model of Clostridium methoxybenzovorans SR3, version 2.01. It holds 14 reactions and 4 genes.

- chorismate → 4-hydroxybenzoate + Pyruvate in the cytosol. Chorismate pyruvate lyase (EC 4.1.3.40), no gene assigned.
- 4-hydroxybenzoate + all-trans-Octaprenyl diphosphate → 3-Octaprenyl-4-hydroxybenzoate + Diphosphate in the cytosol. Hydroxybenzoate octaprenyltransferase (EC 2.5.1.39), encoded by g.209093.CDS.5361.
- 3-Octaprenyl-4-hydroxybenzoate + H+ → 2-Octaprenylphenol + CO2 in the cytosol. Octaprenyl-hydroxybenzoate decarboxylase (EC 4.1.1.-), encoded by g.209093.CDS.5585 or g.209093.CDS.5712.
- 2-Octaprenylphenol + 2 ATP + 3 H2O + NAD+ → 2-Octaprenyl-6-hydroxyphenol + 2 ADP + 3 H+ + NADH + 2 phosphate in the cytosol. 2-Octaprenylphenol hydroxylase (anaerobic), no gene assigned.
- 2-Octaprenyl-6-hydroxyphenol + S-Adenosyl-L-methionine → 2-Octaprenyl-6-methoxyphenol + S-Adenosyl-L-homocysteine + H+ in the cytosol. 2-octaprenyl-6-hydroxyphenol methylase (EC 2.1.1.222, 2.1.1.64), no gene assigned.
- 2-Octaprenyl-6-methoxyphenol + 2 ATP + 3 H2O + NAD+ → 2-Octaprenyl-6-methoxy-1,4-benzoquinol + 2 ADP + 3 H+ + NADH + 2 phosphate in the cytosol. 2-octaprenyl-6-methoxyphenol hydroxylase (anaerobic) (EC 1.14.13.-), no gene assigned.
- 2-Octaprenyl-6-methoxy-1,4-benzoquinol + S-Adenosyl-L-methionine → 2-Octaprenyl-3-methyl-6-methoxy- 1,4-benzoquinol + S-Adenosyl-L-homocysteine + H+ in the cytosol. 2-Octaprenyl-6-methoxy-benzoquinol methylase (EC 2.1.1.201), no gene assigned.
- 2-Octaprenyl-3-methyl-6-methoxy- 1,4-benzoquinol + 2 ATP + 3 H2O + NAD+ → 2-Octaprenyl-3-methyl-5-hydroxy-6-methoxy-1,4-benzoquinol + 2 ADP + 3 H+ + NADH + 2 phosphate in the cytosol. 2-Octaprenyl-3-methyl-6-methoxy-1,4-benzoquinol hydroxylase (anaerobic) (EC 1.14.13.-), no gene assigned.
- 2-Octaprenyl-3-methyl-5-hydroxy-6-methoxy-1,4-benzoquinol + S-Adenosyl-L-methionine → S-Adenosyl-L-homocysteine + H+ + Ubiquinol-8 in the cytosol. 3-Dimethylubiquinonol 3-methyltransferase (EC 2.1.1.64), no gene assigned.
- S-Adenosyl-L-homocysteine + H+ + Menaquinone 7 → 2-Demethylmenaquinone 7 + S-Adenosyl-L-methionine in the cytosol. S-adenosylmethione:2-demthylmenaquinone methyltransferase (menaquinone 7), reversed (EC 2.1.1.163), no gene assigned.
- 2-Demethylmenaquinone 7 + CO2 + NADH + Diphosphate → 1,4-Dihydroxy-2-naphthoate + all-trans-Heptaprenyl diphosphate + NAD+ in the cytosol. 1,4-dihydroxy-2-naphthoate polyprenyltransferase (EC 2.5.1.74), no gene assigned.
- 1,4-Dihydroxy-2-naphthoate + H+ + all-trans-Octaprenyl diphosphate → 2-Demethylmenaquinol 8 + CO2 + Diphosphate in the cytosol. 1,4-dihydroxy-2-naphthoate octaprenyltransferase (EC 2.5.1.74), no gene assigned.
- 2-Demethylmenaquinone 8 + S-Adenosyl-L-methionine ⇌ S-Adenosyl-L-homocysteine + H+ + Menaquinone 8 in the cytosol. S-adenosylmethione:2-demthylmenaquinone methyltransferase (menaquinone 8), no gene assigned.
- 2-Oxoglutarate + H+ + Isochorismate → 2-Succinyl-5-enolpyruvyl-6-hydroxy-3-cyclohexene-1-carboxylate + CO2 in the cytosol. 2-succinyl-5-enolpyruvyl-6-hydroxy-3-cyclohexene-1-carboxylic-acid synthase (EC 2.2.1.9), encoded by g.209093.CDS.955.